Adipogenesis

Organism: Mus musculus
Source: Reactome R-MMU-9843745; GO: regulation of adipose tissue development (GO:1904177)

Inferred computationally, by protein orthology, from the curated human pathway; names of forms and residue numbers follow that pathway's proteins.

Evidence (PubMed): 27552974

Part of: Developmental Biology
Sub-pathways:
- Transcriptional regulation of white adipocyte differentiation

Genes (sub-pathways included) (5): Hdac3, Ncor1, Ncor2, Pparg, Rxra